A KEGG organism pathway
Organism: Lepisosteus oculatus (spotted gar) (Eukaryotes > Animals > Fishes > other Actinopterygii)
Genes are placed on KEGG's reference pathway by orthology. The organism may not use every step.

## Reactions
* Phenylpyruvate <=> L-Phenylalanine. L-Phenylalanine + 2-Oxoglutarate <=> Phenylpyruvate + L-Glutamate (R00694, EC 2.6.1.1, 2.6.1.5). Catalysed by tyrosine aminotransferase: tat (102691511); aspartate aminotransferase, cytoplasmic: got1l1 (102689506), got1 (102695390); aspartate aminotransferase, mitochondrial: got2a (102685362).
* Phenylpyruvate => 2-Hydroxyphenylacetate. Phenylpyruvate + Oxygen <=> 2-Hydroxyphenylacetate + CO2 (R01372, EC 1.13.11.27). Catalysed by 4-hydroxyphenylpyruvate dioxygenase: hpd (102682201), hpda (102689144).
* Phenylacetaldehyde <=> Phenylacetic acid. Phenylacetaldehyde + NAD+ + H2O <=> Phenylacetic acid + NADH + H+ (R02536, EC 1.2.1.5). Catalysed by aldehyde dehydrogenase (NAD(P)+): aldh3b4 (102682479).
* Phenylacetaldehyde <=> Phenylacetic acid. Phenylacetaldehyde + NADP+ + H2O <=> Phenylacetic acid + NADPH + H+ (R02537, EC 1.2.1.5). Catalysed by aldehyde dehydrogenase (NAD(P)+): aldh3b4.
* Phenylpyruvate <=> 2-Hydroxy-3-phenylpropenoate (R01378, EC 5.3.2.1). Catalysed by phenylpyruvate tautomerase: mif (102696411).
* L-Phenylalanine => Phenylpyruvate. L-Phenylalanine + H2O + Oxygen <=> Phenylpyruvate + Ammonia + Hydrogen peroxide (R00689, EC 1.4.3.2). Catalysed by L-amino-acid oxidase: il4i1 (102691176), 102696231, 102698727.
* L-Phenylalanine => Phenethylamine. L-Phenylalanine <=> Phenethylamine + CO2 (R00699, EC 4.1.1.28). Catalysed by aromatic-L-amino-acid/L-tryptophan decarboxylase: ddc (102693100).
* Phenethylamine <=> Phenylacetaldehyde. Phenethylamine + Oxygen + H2O <=> Phenylacetaldehyde + Ammonia + Hydrogen peroxide (R02613, EC 1.4.3.21, 1.4.3.4). Catalysed by monoamine oxidase: maoa (102686372), 102691383, 102698142; primary-amine oxidase: aoc2 (102694963).
* L-Phenylalanine => L-Tyrosine. Tetrahydrobiopterin + L-Phenylalanine + Oxygen <=> Dihydrobiopterin + L-Tyrosine + H2O (R01795, EC 1.14.16.1). Catalysed by phenylalanine-4-hydroxylase: pah (102689532).

This pathway is Phenylalanine metabolism - Lepisosteus oculatus (spotted gar).
KEGG pathway loc00360
Class: Metabolism > Amino acid metabolism
